Organism: Roseateles saccharophilus. Proteins placed by automatic annotation (unreviewed entries).

Member: enoyl-[acyl-carrier-protein] reductase (NADH) (EC 1.3.1.9). Genes: EV671_100516 (A0A4R3VCW0), EV671_1002214 (A0A4R3VLF4)
  a 2,3-saturated acyl-[ACP] + NAD(+) = a (2E)-enoyl-[ACP] + NADH + H(+) [RHEA:10240]
Member: beta-ketoacyl-[acyl-carrier-protein] synthase III (EC 2.3.1.180). Genes: fabH (EV671_102210, A0A4R3UP74)
  malonyl-[ACP] + acetyl-CoA + H(+) = 3-oxobutanoyl-[ACP] + CO2 + CoA [RHEA:12080]
Member: 3-oxoacyl-[acyl-carrier-protein] reductase (EC 1.1.1.100). Genes: EV671_10228 (A0A4R3ULB2)
  a (3R)-hydroxyacyl-[ACP] + NADP(+) = a 3-oxoacyl-[ACP] + NADPH + H(+) [RHEA:17397]
Member: beta-ketoacyl-[acyl-carrier-protein] synthase I (EC 2.3.1.41); beta-ketoacyl-[acyl-carrier-protein] synthase II (EC 2.3.1.179). Genes: EV671_10226 (A0A4R3UPQ7)
  a fatty acyl-[ACP] + malonyl-[ACP] + H(+) = a 3-oxoacyl-[ACP] + holo-[ACP] + CO2 [RHEA:22836]
  (9Z)-hexadecenoyl-[ACP] + malonyl-[ACP] + H(+) = 3-oxo-(11Z)-octadecenoyl-[ACP] + holo-[ACP] + CO2 [RHEA:55040]
Other members. Genes: acpP (EV671_10227, A0A4R3UR65), EV671_100942 (A0A4R3V5Y7)

Pathway: fatty acid biosynthesis (lipid metabolism) in Roseateles saccharophilus.
